# Biosynthesis of various other secondary metabolites - Streptomyces halobius
KEGG pathway shau00997
Organism: Streptomyces halobius (Prokaryotes > Bacteria > Actinomycetota > Streptomyces)
Derived from the reference map by orthology, which does not show that the pathway is active here.
Only part of this genome's gene assignments is listed here.
Class: Metabolism > Biosynthesis of other secondary metabolites

## Reactions
gamma-L-Glutamyl-L-propargylglycine => L-gamma-Glutamyl-(3R)-L-beta-ethynylserine. gamma-L-Glutamyl-L-propargylglycine + 2-Oxoglutarate + Oxygen <=> L-gamma-Glutamyl-(3R)-L-beta-ethynylserine + Succinate + CO2 (R12411, EC 1.14.11.-). Catalysed by L-gamma-glutamyl-L-propargylglycine hydroxylase: K9S39_41570.
Dimethylallyl diphosphate + Isopentenyl diphosphate <=> Diphosphate + Geranyl diphosphate (R01658, EC 2.5.1.1). Catalysed by geranylgeranyl diphosphate synthase, type I: K9S39_00835, K9S39_07920.
Geranyl diphosphate + Isopentenyl diphosphate <=> Diphosphate + trans,trans-Farnesyl diphosphate (R02003, EC 2.5.1.10). Catalysed by geranylgeranyl diphosphate synthase, type I: K9S39_00835, K9S39_07920.
trans,trans-Farnesyl diphosphate + Isopentenyl diphosphate <=> Diphosphate + Geranylgeranyl diphosphate (R02061, EC 2.5.1.29). Catalysed by geranylgeranyl diphosphate synthase, type I: K9S39_00835, K9S39_07920.
